FAD biosynthesis in Methanobrevibacter millerae

Class: Cofactor biosynthesis. Proteins placed by automatic annotation (unreviewed entries).

Sub-pathway: FAD from FMN
Step 1 of 1: FAD synthase (EC 2.7.7.2). Genes: ribL (sm9_1811, A0A0U3DUC1), ribL (SAMN02910315_00073, A0A1G5UUA6)
  FMN + ATP + H(+) = FAD + diphosphate [RHEA:17237]

Not placed at a step:
Other members. Genes: SAMN02910315_01596 (A0A1G5WQA3)
